Pathway: Protein export - Micrococcus terreus
KEGG pathway mteu03060
Organism: Micrococcus terreus (Prokaryotes > Bacteria > Actinomycetota > Micrococcus)
The steps and any description are KEGG's general ones. This genome's genes are matched to them by orthology.
Class: Genetic Information Processing > Folding, sorting and degradation

[Genes]
  secY (R3I42_07365): preprotein translocase subunit SecY [K03076]
  secE (R3I42_07555): preprotein translocase subunit SecE [K03073]
  secG (R3I42_03665): preprotein translocase subunit SecG [K03075]
  secD (R3I42_04695): protein translocase subunit SecD [K03072]
  secF (R3I42_04690): protein translocase subunit SecF [K03074]
  yajC (R3I42_04700): preprotein translocase subunit YajC [K03210]
  yidC (R3I42_11100): membrane protein insertase YidC [K03217]
  secA (R3I42_05780): preprotein translocase subunit SecA [K03070; EC 7.4.2.8]
  ffh (R3I42_02400): signal recognition particle protein [K03106; EC 3.6.5.4]
  ftsY (R3I42_02390): signal recognition particle-docking protein FtsY [K03110]
  R3I42_10380: ArsA family ATPase [K01551; EC 7.3.2.7, 7.3.-.-]
  tatA (R3I42_04010): Sec-independent protein translocase subunit TatA [K03116]
  tatB (R3I42_06310): Sec-independent protein translocase protein TatB [K03117]
  tatC (R3I42_04015): twin-arginine translocase subunit TatC [K03118]
  lepB (R3I42_02435): signal peptidase I [K03100; EC 3.4.21.89]
  lepB (R3I42_02440): signal peptidase I [K03100; EC 3.4.21.89]
  R3I42_04300: signal peptidase II [K03101; EC 3.4.23.36]
  lspA (R3I42_05055): signal peptidase II [K03101; EC 3.4.23.36]
